Organism: Paenibacillus macerans. Proteins placed by automatic annotation (unreviewed entries).

Member: molybdopterin molybdotransferase (EC 2.10.1.1). Genes: DJ90_4927 (A0A090ZEA9)
  adenylyl-molybdopterin + molybdate = Mo-molybdopterin + AMP + H(+) [RHEA:35047]
Member: GTP 3',8-cyclase (EC 4.1.99.22). Genes: moaA (DJ90_5365, A0A090XGA5)
  GTP + AH2 + S-adenosyl-L-methionine = (8S)-3',8-cyclo-7,8-dihydroguanosine 5'-triphosphate + 5'-deoxyadenosine + L-methionine + A + H(+) [RHEA:49576]
Member: cyclic pyranopterin monophosphate synthase (EC 4.6.1.17). Genes: moaC (DJ90_4490, A0A090YPW7)
  (8S)-3',8-cyclo-7,8-dihydroguanosine 5'-triphosphate = cyclic pyranopterin phosphate + diphosphate [RHEA:49580]
Other members. Genes: moaB (DJ90_2633, A0A090ZEY9)

Pathway: molybdopterin biosynthesis (cofactor biosynthesis) in Paenibacillus macerans.
